# Degradation of flavonoids - Gloeobacter morelensis
KEGG pathway gml00946
Organism: Gloeobacter morelensis (Prokaryotes > Bacteria > Cyanobacteriota > Gloeobacter)
Derived from the reference map by orthology, which does not show that the pathway is active here.
Class: Metabolism > Biosynthesis of other secondary metabolites

Reactions:
- Daidzin => Daidzein. Daidzin + H2O <=> Daidzein + beta-D-Glucose (R13051, EC 3.2.1.21). Catalysed by beta-glucosidase: ISF26_20120.
- Genistin => Genistein. Genistin + H2O <=> Genistein + beta-D-Glucose (R13052, EC 3.2.1.21). Catalysed by beta-glucosidase: ISF26_20120.
- Isoquercitrin => Quercetin. Isoquercitrin + H2O <=> Quercetin + beta-D-Glucose (R13065, EC 3.2.1.21). Catalysed by beta-glucosidase: ISF26_20120.
- Naringenin 7-O-beta-D-glucoside => Naringenin. Naringenin 7-O-beta-D-glucoside + H2O <=> Naringenin + beta-D-Glucose (R13081, EC 3.2.1.21). Catalysed by beta-glucosidase: ISF26_20120.
